Organism: Chondrus crispus
Source: MapMan bin assignment (Mercator4 X4, Ensembl Plants 39)

Genes assigned to this bin (2):
- CHC_T00002554001 (hypothetical protein)
- CHC_T00009199001 (Putative ATP dependent DNA ligase)

MapMan bin: Enzyme classification > EC_6 ligases > EC_6 > 5 ligase forming phosphoric ester bond
Identifier: 50.6.5
Parent bin: Enzyme classification > EC_6 ligases
